Organism: Musa acuminata
Source: MapMan bin assignment (PLAZA 5.0)

Genes assigned to this bin (2):
- Ma05_g02350
- Ma09_g29080

MapMan bin: Lipid metabolism > sphingolipid biosynthesis > sphingosine transfer protein
Identifier: 5.4.7
Parent bin: Lipid metabolism > sphingolipid biosynthesis
